2-deoxy-D-ribose 1-phosphate degradation in Tritrichomonas foetus

Class: Carbohydrate degradation. Proteins placed by automatic annotation (unreviewed entries).

Sub-pathway: D-glyceraldehyde 3-phosphate and acetaldehyde from 2-deoxy-alpha-D-ribose 1-phosphate
Step 2 of 2: deoxyribose-phosphate aldolase (EC 4.1.2.4). Genes: deoC (TRFO_08480, A0A1J4JKS2)
  2-deoxy-D-ribose 5-phosphate = D-glyceraldehyde 3-phosphate + acetaldehyde [RHEA:12821]
